il22ra1
Organism: Xenopus tropicalis

Ligands in cell-cell communication lists:
il20: listed by ConnectomeDB2025; inferred from the human pair; PMID 11564763, 12351624
il22: listed by ConnectomeDB2025; inferred from the human pair; PMID 11035029